Organism: Urechidicola croceus LPB0138, genome GCF_001761325.1 (Bacteroidota); 11 of 16 orthologous groups of one pathway present.

- GltA, Citrate synthase (COG0372; EC 2.3.3.16): LPB138_RS14555 (WP_070237988.1, 428 aa)
- AcnA, Aconitase A (COG1048; EC 4.2.1.3): LPB138_RS02950 (WP_070235816.1, 754 aa)
- IcdM, Isocitrate dehydrogenase (COG2838; EC 1.1.1.42): LPB138_RS15140 (WP_070238101.1, 742 aa)
- LeuB, Isocitrate dehydrogenase (COG0473; EC 1.1.1.42): LPB138_RS03180 (WP_070235860.1, 352 aa)
- SucA, 2-oxoglutarate dehydrogenase complex, dehydrogenase (E1) component (COG0567; EC 1.2.4.2): LPB138_RS12290 (WP_070237570.1, 912 aa)
- SucD, Succinyl-CoA synthetase, alpha subunit (COG0074; EC 6.2.1.5): LPB138_RS02660 (WP_070235763.1, 291 aa)
- SucC, Succinyl-CoA synthetase, beta subunit (COG0045; EC 6.2.1.5): LPB138_RS01315 (WP_070235520.1, 397 aa)
- SdhA, Succinate dehydrogenase, flavoprotein subunit (COG1053; EC 1.3.5.1): LPB138_RS11985 (WP_070237516.1, 668 aa)
- SdhB/FrdB, Succinate dehydrogenase, Fe-S protein subunit (COG0479; EC 1.3.5.1): LPB138_RS11990 (WP_070237517.1, 248 aa)
- FumC, Fumarase hydratase, class II (COG0114; EC 4.2.1.2): LPB138_RS01550 (WP_070235564.1, 464 aa)
- Mdh, Malate dehydrogenase (COG0039; EC 1.1.1.37): LPB138_RS13870 (WP_070237861.1, 308 aa)
Not found in this genome: AcnB (COG1049), Icd (COG0538), TtdA (COG1951), FumA (COG1838), AllD (COG2055)

Pathway or system: TCA cycle.
